# Cc01_g07490 targets

Organism: Coffea canephora
Source: PlantRegMap
Method: promoter scan with the factor's binding motif, no further support

Genes with the motif in their promoter (243):
Cc00_g01760, Cc00_g01790, Cc00_g02530, Cc00_g03460, Cc00_g03470, Cc00_g03980, Cc00_g04350, Cc00_g04640, Cc00_g07140, Cc00_g07620, Cc00_g07650, Cc00_g09820, Cc00_g10870, Cc00_g10890, Cc00_g13280, Cc00_g13390, Cc00_g13700, Cc00_g14420, Cc00_g16460, Cc00_g16530, Cc00_g17920, Cc00_g18560, Cc00_g19480, Cc00_g19610, Cc00_g20420,
Cc00_g20660, Cc00_g21530, Cc00_g22060, Cc00_g22420, Cc00_g23660, Cc00_g24260, Cc00_g24580, Cc00_g24610, Cc00_g26320, Cc00_g28230, Cc00_g28330, Cc00_g28660, Cc00_g29540, Cc00_g31460, Cc00_g31700, Cc00_g31770, Cc00_g35290, Cc00_g35700, Cc00_g35870, Cc01_g03180, Cc01_g04720, Cc01_g04950, Cc01_g05250, Cc01_g06640, Cc01_g09040,
Cc01_g09350, Cc01_g09700, Cc01_g09890, Cc01_g10940, Cc01_g11730, Cc01_g11750, Cc01_g12160, Cc01_g14690, Cc01_g15350, Cc01_g15510, Cc01_g16350, Cc01_g18170, Cc01_g18410, Cc01_g19110, Cc01_g21980, Cc02_g00580, Cc02_g02070, Cc02_g03480, Cc02_g05750, Cc02_g06800, Cc02_g07530, Cc02_g09550, Cc02_g10600, Cc02_g10650, Cc02_g10730,
Cc02_g11440, Cc02_g11510, Cc02_g11810, Cc02_g13600, Cc02_g16720, Cc02_g19320, Cc02_g19580, Cc02_g19920, Cc02_g20040, Cc02_g21410, Cc02_g21680, Cc02_g21760, Cc02_g24380, Cc02_g29830, Cc02_g32010, Cc02_g34830, Cc02_g34870, Cc02_g35690, Cc02_g36440, Cc02_g36820, Cc02_g37360, Cc03_g00460, Cc03_g00930, Cc03_g01990, Cc03_g02590,
Cc03_g02760, Cc03_g02870, Cc03_g03120, Cc03_g05410, Cc03_g05720, Cc03_g05930, Cc03_g07510, Cc03_g07970, Cc03_g08560, Cc03_g09330, Cc03_g09610, Cc03_g11330, Cc03_g11650, Cc03_g13930, Cc03_g14670, Cc04_g00230, Cc04_g00420, Cc04_g00880, Cc04_g02650, Cc04_g02860, Cc04_g03010, Cc04_g04020, Cc04_g05660, Cc04_g07240, Cc04_g07960,
Cc04_g08030, Cc04_g09800, Cc04_g13820, Cc04_g15290, Cc04_g16390, Cc05_g00280, Cc05_g01250, Cc05_g01730, Cc05_g02580, Cc05_g03840, Cc05_g05280, Cc05_g06870, Cc05_g07400, Cc05_g07860, Cc05_g09070, Cc05_g12490, Cc05_g13310, Cc05_g14290, Cc05_g14990, Cc06_g00810, Cc06_g01410, Cc06_g01810, Cc06_g02130, Cc06_g04200, Cc06_g04630,
Cc06_g06310, Cc06_g07350, Cc06_g07490, Cc06_g09500, Cc06_g09520, Cc06_g10820, Cc06_g12250, Cc06_g14710, Cc06_g15320, Cc06_g17210, Cc06_g18690, Cc06_g18800, Cc06_g20220, Cc06_g20720, Cc06_g21940, Cc06_g22380, Cc07_g01120, Cc07_g01140, Cc07_g01500, Cc07_g01880, Cc07_g02950, Cc07_g06010, Cc07_g09720, Cc07_g11820, Cc07_g12420,
Cc07_g13000, Cc07_g13940, Cc07_g17800, Cc07_g19790, Cc07_g20890, Cc08_g00410, Cc08_g00680, Cc08_g02860, Cc08_g06450, Cc08_g08220, Cc08_g08650, Cc08_g08680, Cc08_g09710, Cc08_g09760, Cc08_g12340, Cc08_g12560, Cc08_g13520, Cc08_g13570, Cc08_g15400, Cc08_g15410, Cc08_g16430, Cc09_g01230, Cc09_g01460, Cc09_g01560, Cc09_g01680,
Cc09_g04060, Cc09_g06360, Cc09_g08310, Cc09_g08330, Cc09_g08520, Cc09_g09160, Cc10_g01580, Cc10_g02070, Cc10_g02680, Cc10_g02970, Cc10_g03200, Cc10_g03690, Cc10_g04110, Cc10_g04220, Cc10_g04260, Cc10_g04600, Cc10_g06350, Cc10_g06720, Cc10_g09450, Cc10_g09500, Cc10_g10030, Cc10_g10080, Cc10_g11620, Cc10_g11660, Cc10_g11900,
Cc10_g14260, Cc10_g14400, Cc10_g16350, Cc11_g00960, Cc11_g01470, Cc11_g01500, Cc11_g02390, Cc11_g03870, Cc11_g07750, Cc11_g07810, Cc11_g07990, Cc11_g10120, Cc11_g11220, Cc11_g11230, Cc11_g12790, Cc11_g13770, Cc11_g15010, Cc11_g15340
